Organism: Olea europaea
Source: MapMan bin assignment (PLAZA 5.0)

Genes assigned to this bin (3):
- Oeu030872.1
- Oeu039981.1
- Oeu059995.1

MapMan bin: Nutrient uptake > nitrogen assimilation > glutamate deamination > glutamate dehydrogenase
Identifier: 25.1.5.1
Parent bin: Nutrient uptake > nitrogen assimilation > glutamate deamination
